EMBL GEMs Streptomyces varsoviensis NRRL ISP 5346: Valine, leucine, and isoleucine metabolism
Organism: Streptomyces varsoviensis NRRL ISP 5346
21 reactions and 24 genes.
The model file names no subsystems; reactions are grouped by the subsystem or pathway that their identifiers have in BiGG, VMH, KEGG or MetaCyc, so a group may be only a fragment of its pathway.

1. 3-hydroxyisobutyryl-CoA hydrolase (3HBCOAHL), EC 3.1.2.4
   H2O + (S)-3-Hydroxyisobutyryl-CoA => CoA + H+ + 3-Hydroxy-2-methylpropanoate  (cytosol)
   Genes: WP_078645730.1

2. 3-hydroxyisobutyrate dehydrogenase (HIBDkt), EC 1.1.1.35
   NAD+ + 3-Hydroxy-2-methylpropanoate => H+ + NADH + (S)-Methylmalonate semialdehyde  (cytosol)
   Genes: WP_030874700.1

3. Acyl CoA dehydrogenase  isobutyryl CoA (ACOADH2), EC 1.3.99.2
   O2 + 2 Isobutyryl-CoA => 2 H2O + 2 2-Methylprop-2-enoyl-CoA  (cytosol)
   Genes: WP_030874755.1 or WP_030875448.1

4. Dihydroxy-acid dehydratase (2,3-dihydroxy-3-methylbutanoate) (DHAD1), EC 4.2.1.9
   (R)-2,3-Dihydroxy-3-methylbutanoate => 3-Methyl-2-oxobutanoate + H2O  (cytosol)
   Genes: WP_030893101.1

5. 2-isopropylmalate synthase (IPPS), EC 2.3.3.13
   3-Methyl-2-oxobutanoate + Acetyl-CoA + H2O => 3-Carboxy-3-hydroxy-4-methylpentanoate + CoA + H+  (cytosol)
   Genes: WP_030876711.1 or WP_030884732.1 or WP_048832723.1

6. 2-isopropylmalate hydratase (IPPMIb), EC 4.2.1.33
   2-Isopropylmaleate + H2O <=> 3-Carboxy-3-hydroxy-4-methylpentanoate  (cytosol)
   Genes: WP_030877771.1 or (WP_030877771.1 and WP_030877786.1) or (WP_030884831.1 and WP_030884833.1)

7. Valine dehydrogenase (VALDHr), EC 1.4.1.23, 1.4.1.9
   H2O + NAD+ + L-Valine <=> 3-Methyl-2-oxobutanoate + H+ + NADH + Ammonium  (cytosol)
   Genes: WP_037966644.1

8. Valine transaminase (VALTA), EC 2.6.1.6
   2-Oxoglutarate + L-Valine <=> 3-Methyl-2-oxobutanoate + L-Glutamate  (cytosol)
   Genes: WP_030884723.1 or WP_048831393.1

9. Valine-pyruvate aminotransferase (VPAMTr), EC 2.6.1.66
   3-Methyl-2-oxobutanoate + L-Alanine => Pyruvate + L-Valine  (cytosol)
   Genes: WP_078643503.1

10. 2-aceto-2-hydroxybutanoate synthase (ACHBS), EC 2.2.1.6
   2-Oxobutanoate + H+ + Pyruvate => (S)-2-Aceto-2-hydroxybutanoate + CO2  (cytosol)
   Genes: WP_030888204.1

11. Ketol-acid reductoisomerase (2-Acetolactate) (KARA2), EC 1.1.1.86
   (S)-2-Aceto-2-hydroxybutanoate + H+ + NADPH <=> (R)-2,3-Dihydroxy-3-methylpentanoate + NADP+  (cytosol)
   Genes: WP_048831993.1

12. Dihydroxy-acid dehydratase (2,3-dihydroxy-3-methylpentanoate) (DHAD2), EC 4.2.1.9
   (R)-2,3-Dihydroxy-3-methylpentanoate => (S)-3-Methyl-2-oxopentanoate + H2O  (cytosol)
   Genes: WP_030893101.1

13. Isoleucine transaminase (ILETA), EC 2.6.1.42
   2-Oxoglutarate + L-Isoleucine <=> (S)-3-Methyl-2-oxopentanoate + L-Glutamate  (cytosol)
   Genes: WP_030884723.1 or WP_048831393.1

14. Leucine transaminase (LEUTA), EC 2.6.1.67
   2-Oxoglutarate + L-Leucine <=> 4-Methyl-2-oxopentanoate + L-Glutamate  (cytosol)
   Genes: WP_030884723.1 or WP_048831393.1

15. L leucine dehydrogenase (LLEUDr), EC 1.4.1.9
   H2O + L-Leucine + NAD+ <=> 4-Methyl-2-oxopentanoate + H+ + NADH + Ammonium  (cytosol)
   Genes: WP_037966644.1

16. Acetolactate synthase (ACLS), EC 2.2.1.6
   H+ + 2 Pyruvate => (S)-2-Acetolactate + CO2  (cytosol)
   Genes: WP_030888204.1 or (WP_030880001.1 and WP_030884677.1) or (WP_030883078.1 and WP_030884677.1) or (WP_030884673.1 and WP_030884677.1) or (WP_030884677.1 and WP_030888204.1)

17. Ketol-acid reductoisomerase (2,3-dihydroxy-3-methylbutanoate) (KARA1), EC 1.1.1.86
   (R)-2,3-Dihydroxy-3-methylbutanoate + NADP+ <=> (S)-2-Acetolactate + H+ + NADPH  (cytosol)
   Genes: WP_048831993.1

18. 3-isopropylmalate dehydrogenase (IPMD), EC 1.1.1.85
   3-Carboxy-2-hydroxy-4-methylpentanoate + NAD+ => 3-Carboxy-4-methyl-2-oxopentanoate + H+ + NADH  (cytosol)
   Genes: WP_030884720.1

19. 2-Oxo-4-methyl-3-carboxypentanoate decarboxylation (OMCDC), EC 1.1.1.85
   3-Carboxy-4-methyl-2-oxopentanoate + H+ => 4-Methyl-2-oxopentanoate + CO2  (cytosol)
   Genes: none (spontaneous)

20. 3-isopropylmalate dehydratase (IPPMIa), EC 4.2.1.33
   3-Carboxy-2-hydroxy-4-methylpentanoate <=> 2-Isopropylmaleate + H2O  (cytosol)
   Genes: WP_030877771.1 or (WP_030877771.1 and WP_030877786.1) or (WP_030884831.1 and WP_030884833.1)

21. L-threonine deaminase (THRD_L), EC 4.3.1.19
   L-Threonine => 2-Oxobutanoate + Ammonium  (cytosol)
   Genes: WP_048832167.1

Genes: WP_078645730.1, WP_030888204.1, WP_030880001.1, WP_030884677.1, WP_030883078.1, WP_030884673.1, WP_030874755.1, WP_030875448.1, WP_030893101.1, WP_030874700.1, WP_030884723.1, WP_048831393.1, WP_030884720.1, WP_030877771.1, WP_030877786.1, WP_030884831.1, WP_030884833.1, WP_030876711.1, WP_030884732.1, WP_048832723.1, WP_048831993.1, WP_037966644.1, WP_048832167.1, WP_078643503.1